One subsystem of KBase model GCF_001444365.1, a genome-scale metabolic model of Colwellia sp. MT41: 17 reactions and 10 genes.
The model file names no subsystems; reactions are grouped by the subsystem or pathway that their identifiers have in BiGG, VMH, KEGG or MetaCyc, so a group may be only a fragment of its pathway.

reaction | equation | compartment | EC | gene rule | PMID
(S)-3-Hydroxyhexadecanoyl-CoA:NAD+ oxidoreductase | NAD + (S)-3-Hydroxyhexadecanoyl-CoA <-> NADH + H+ + 3-Oxopalmitoyl-CoA | cytosol | 1.1.1.211, 1.1.1.35 | CMT41_RS01670 and CMT41_RS06190 and CMT41_RS06950 | -
myristoyl-CoA:acetylCoA C-myristoyltransferase | Acetyl-CoA + Myristoyl-CoA <-> CoA + 3-Oxopalmitoyl-CoA | cytosol | 2.3.1.155, 2.3.1.16 | CMT41_RS06180 or (CMT41_RS01665 and CMT41_RS06945) | -
Hexanoyl-CoA:acetyl-CoA C-acyltransferase | Acetyl-CoA + Hexanoyl-CoA <-> CoA + 3-Oxooctanoyl-CoA | cytosol | 2.3.1.16 | CMT41_RS06180 or (CMT41_RS01665 and CMT41_RS06945) | -
(S)-Hydroxyoctanoyl-CoA:NAD+ oxidoreductase | NAD + (S)-Hydroxyoctanoyl-CoA <-> NADH + H+ + 3-Oxooctanoyl-CoA | cytosol | 1.1.1.211, 1.1.1.35 | CMT41_RS01670 and CMT41_RS06190 and CMT41_RS06950 | -
(S)-Hydroxydecanoyl-CoA hydro-lyase | (S)-Hydroxydecanoyl-CoA <-> H2O + (2E)-Decenoyl-CoA | cytosol | 4.2.1.17, 4.2.1.74 | CMT41_RS06950 and CMT41_RS02180 and CMT41_RS01670 and CMT41_RS06195 and CMT41_RS10325 and CMT41_RS16875 | -
(S)-3-Hydroxydodecanoyl-CoA hydro-lyase | (S)-3-Hydroxydodecanoyl-CoA <-> H2O + (2E)-Dodecenoyl-CoA | cytosol | 4.2.1.17, 4.2.1.74 | CMT41_RS06950 and CMT41_RS02180 and CMT41_RS01670 and CMT41_RS06195 and CMT41_RS10325 and CMT41_RS16875 | -
(S)-3-Hydroxytetradecanoyl-CoA:NAD+ oxidoreductase | NAD + (S)-3-Hydroxytetradecanoyl-CoA <-> NADH + H+ + 3-Oxotetradecanoyl-CoA | cytosol | 1.1.1.211, 1.1.1.35 | CMT41_RS01670 and CMT41_RS06190 and CMT41_RS06950 | -
Lauroyl-CoA:acetyl-CoA C-acyltransferase | Acetyl-CoA + Lauroyl-CoA <-> CoA + 3-Oxotetradecanoyl-CoA | cytosol | 2.3.1.16 | CMT41_RS06180 or (CMT41_RS01665 and CMT41_RS06945) | -
(S)-3-Hydroxyhexadecanoyl-CoA hydro-lyase | (S)-3-Hydroxyhexadecanoyl-CoA <-> H2O + (2E)-Hexadecenoyl-CoA | cytosol | 4.2.1.17, 4.2.1.74 | CMT41_RS06950 and CMT41_RS02180 and CMT41_RS01670 and CMT41_RS06195 and CMT41_RS10325 and CMT41_RS16875 | -
(S)-Hydroxydecanoyl-CoA:NAD+ oxidoreductase | NAD + (S)-Hydroxydecanoyl-CoA <-> NADH + H+ + 3-Oxodecanoyl-CoA | cytosol | 1.1.1.211, 1.1.1.35 | CMT41_RS01670 and CMT41_RS06190 and CMT41_RS06950 | -
Octanoyl-CoA:acetyl-CoA C-acyltransferase | Acetyl-CoA + Octanoyl-CoA <-> CoA + 3-Oxodecanoyl-CoA | cytosol | 2.3.1.16 | CMT41_RS06180 or (CMT41_RS01665 and CMT41_RS06945) | -
(S)-Hydroxyoctanoyl-CoA hydro-lyase | (S)-Hydroxyoctanoyl-CoA <-> H2O + (2E)-Octenoyl-CoA | cytosol | 4.2.1.17, 4.2.1.74 | CMT41_RS06950 and CMT41_RS02180 and CMT41_RS01670 and CMT41_RS06195 and CMT41_RS10325 and CMT41_RS16875 | -
Decanoyl-CoA:acetyl-CoA C-acyltransferase | Acetyl-CoA + Decanoyl-CoA <-> CoA + 3-Oxododecanoyl-CoA | cytosol | 2.3.1.16 | CMT41_RS06180 or (CMT41_RS01665 and CMT41_RS06945) | -
(S)-3-Hydroxydodecanoyl-CoA:NAD+ oxidoreductase | NAD + (S)-3-Hydroxydodecanoyl-CoA <-> NADH + H+ + 3-Oxododecanoyl-CoA | cytosol | 1.1.1.211, 1.1.1.35 | CMT41_RS01670 and CMT41_RS06190 and CMT41_RS06950 | -
(S)-Hydroxyhexanoyl-CoA:NAD+ oxidoreductase | NAD + (S)-Hydroxyhexanoyl-CoA <-> NADH + H+ + 3-Oxohexanoyl-CoA | cytosol | 1.1.1.211, 1.1.1.35 | CMT41_RS01670 and CMT41_RS06190 and CMT41_RS06950 | -
butanoyl-CoA:acetyl-CoA C-butanoyltransferase | Acetyl-CoA + Butyryl-CoA <-> CoA + 3-Oxohexanoyl-CoA | cytosol | 2.3.1.16, 2.3.1.9 | CMT41_RS06180 or (CMT41_RS01665 and CMT41_RS06945) or (CMT41_RS01665 and CMT41_RS06945) | -
(S)-3-Hydroxytetradecanoyl-CoA hydro-lyase | (S)-3-Hydroxytetradecanoyl-CoA <-> H2O + (2E)-Tetradecenoyl-CoA | cytosol | 4.2.1.17, 4.2.1.74 | CMT41_RS06950 and CMT41_RS02180 and CMT41_RS01670 and CMT41_RS06195 and CMT41_RS10325 and CMT41_RS16875 | -

Genes: CMT41_RS01670, CMT41_RS06190, CMT41_RS06950, CMT41_RS06180, CMT41_RS01665, CMT41_RS06945, CMT41_RS02180, CMT41_RS06195, CMT41_RS10325, CMT41_RS16875

Subsystem: Fatty acid elongation